Sulfur metabolism - Chlamydia felis Fe/C-56
KEGG pathway cfe00920
Organism: Chlamydia felis Fe/C-56 (Prokaryotes > Bacteria > Chlamydiota > Chlamydia)
Genes are placed on KEGG's reference pathway by orthology. The organism may not use every step.
Class: Metabolism > Energy metabolism

Sulfur is an essential element for life and the metabolism of organic sulfur compounds plays an important role in the global sulfur cycle. Sulfur occurs in various oxidation states ranging from +6 in sulfate to -2 in sulfide (H2S). Sulfate reduction can occur in both an energy consuming assimilatory pathway and an energy producing dissimilatory pathway. The assimilatory pathway, which is found in a wide range of organisms, produces reduced sulfur compounds for the biosynthesis of S-containing amino acids and does not lead to direct excretion of sulfide. In the dissimilatory pathway, which is restricted to obligatory anaerobic bacterial and archaeal lineages, sulfate (or sulfur) is the terminal electron acceptor of the respiratory chain producing large quantities of inorganic sulfide. Both pathways start from the activation of sulfate by reaction with ATP to form adenylyl sulfate (APS). In the assimilatory pathway APS is converted to 3'-phosphoadenylyl sulfate (PAPS) and then reduced to sulfite, and sulfite is further reduced to sulfide by the assimilatory sulfite reductase. In the dissimilatory pathway APS is directly reduced to sulfite, and sulfite is further reduced to sulfide by the dissimilatory sulfite reductase. The capacity for oxidation of sulfur is quite widespread among bacteria and archaea, comprising phototrophs and chemolithoautotrophs. The SOX (sulfur-oxidation) system is a well-known sulfur oxidation pathway and is found in both photosynthetic and non-photosynthetic sulfur-oxidizing bacteria. Green sulfur bacteria and purple sulfur bacteria carry out anoxygenic photosynthesis with reduced sulfur compounds such as sulfide and elemental sulfur, as well as thiosulfate (in some species with the SOX system), as the electron donor for photoautotrophic growth. In some chemolithoautotrophic sulfur oxidizers (such as Thiobacillus denitrificans), it has been suggested that dissimilatory sulfur reduction enzymes operate in the reverse direction, forming a sulfur oxidation pathway from sulfite to APS and then to sulfate.

Reactions:
  Sulfite <=> Hydrogen sulfide. Hydrogen sulfide + 3 NADP+ + 3 H2O <=> Sulfite + 3 NADPH + 3 H+ (R00858, EC 1.8.1.2). Catalysed by sulfite reductase (NADPH) flavoprotein alpha-component: cysJ (CF0813).
  3'-Phosphoadenylyl sulfate => Adenylyl sulfate. 3'-Phosphoadenylyl sulfate + H2O <=> Adenylyl sulfate + Orthophosphate (R00508, EC 3.1.3.7). Catalysed by 3'(2'), 5'-bisphosphate nucleotidase: cysQ (CF0167).
